Pathway: Methane metabolism - Staphylococcus arlettae
KEGG pathway sarl00680
Organism: Staphylococcus arlettae (Prokaryotes > Bacteria > Bacilli > Staphylococcus)
Derived from the reference map by orthology, which does not show that the pathway is active here.
Class: Metabolism > Energy metabolism

Formaldehyde assimilation, ribulose monophosphate pathway (module M00345, complete in this genome):
1) D-Ribulose 5-phosphate + Formaldehyde <=> D-arabino-Hex-3-ulose 6-phosphate (R05338, EC 4.1.2.43). Catalysed by 3-hexulose-6-phosphate synthase: SAP2_21950.
2) D-arabino-Hex-3-ulose 6-phosphate <=> D-Fructose 6-phosphate (R05339, EC 5.3.1.27). Catalysed by 6-phospho-3-hexuloisomerase: SAP2_21940.
3) D-Fructose 6-phosphate => D-Fructose 1,6-bisphosphate. ATP + D-Fructose 6-phosphate <=> ADP + D-Fructose 1,6-bisphosphate (R00756, EC 2.7.1.11). Catalysed by 6-phosphofructokinase 1: pfkA (SAP2_11450).
4) D-Fructose 1,6-bisphosphate <=> D-Glyceraldehyde 3-phosphate. D-Fructose 1,6-bisphosphate <=> Glycerone phosphate + D-Glyceraldehyde 3-phosphate (R01068, EC 4.1.2.13). Catalysed by fructose-bisphosphate aldolase, class I: fda (SAP2_03410); fructose-bisphosphate aldolase, class II: fba (SAP2_08250).

Further reactions:
  Glycine => L-Serine. 5,10-Methylenetetrahydrofolate + Glycine + H2O <=> Tetrahydrofolate + L-Serine (R00945, EC 2.1.2.1). Catalysed by glycine hydroxymethyltransferase: glyA (SAP2_08370).
  2-Phospho-D-glycerate <=> Phosphoenolpyruvate. 2-Phospho-D-glycerate <=> Phosphoenolpyruvate + H2O (R00658, EC 4.2.1.11). Catalysed by enolase 1/2/3: eno (SAP2_19870).
  Oxaloacetate => (S)-Malate. (S)-Malate + NAD+ <=> Oxaloacetate + NADH + H+ (R00342, EC 1.1.1.37). Catalysed by malate dehydrogenase: mdh (SAP2_20810).
  Acetate <=> Acetyl phosphate. ATP + Acetate <=> ADP + Acetyl phosphate (R00315, EC 2.7.2.1). Catalysed by acetate kinase: ackA (SAP2_11310).
  Acetyl phosphate <=> Acetyl-CoA. Acetyl-CoA + Orthophosphate <=> CoA + Acetyl phosphate (R00230, EC 2.3.1.8). Catalysed by phosphate acetyltransferase: pta (SAP2_21770).
  Acetate <=> Acetyl-CoA. ATP + Acetate + CoA <=> AMP + Diphosphate + Acetyl-CoA (R00235, EC 6.2.1.1). Catalysed by acetyl-CoA synthetase: SAP2_11080, SAP2_24160.
  (2R)-3-Sulfolactate => 3-Sulfopyruvate. (2R)-3-Sulfolactate + NAD+ <=> 3-Sulfopyruvate + NADH + H+ (R07136, EC 1.1.1.37). Catalysed by malate dehydrogenase: mdh.
  D-Fructose 1,6-bisphosphate => D-Fructose 6-phosphate. D-Fructose 1,6-bisphosphate + H2O <=> D-Fructose 6-phosphate + Orthophosphate (R00762, EC 3.1.3.11). Catalysed by fructose-1,6-bisphosphatase III: fbp (SAP2_05020).
  3-Phospho-D-glycerate => 3-Phosphonooxypyruvate. 3-Phospho-D-glycerate + NAD+ <=> 3-Phosphonooxypyruvate + NADH + H+ (R01513, EC 1.1.1.95). Catalysed by D-3-phosphoglycerate dehydrogenase / 2-oxoglutarate reductase: SAP2_11160.
  L-Serine => 5,10-Methylenetetrahydromethanopterin. L-Serine + 5,6,7,8-Tetrahydromethanopterin <=> 5,10-Methylenetetrahydromethanopterin + Glycine + H2O (R09099, EC 2.1.2.1). Catalysed by glycine hydroxymethyltransferase: glyA.
  2-Phospho-D-glycerate <=> 3-Phospho-D-glycerate (R01518, EC 5.4.2.11, 5.4.2.12). Catalysed by 2,3-bisphosphoglycerate-dependent phosphoglycerate mutase: gpmA (SAP2_05740), SAP2_24090; 2,3-bisphosphoglycerate-independent phosphoglycerate mutase: gpmI (SAP2_19880).
  Formate => CO2. Formate + NAD+ <=> H+ + CO2 + NADH (R00519, EC 1.17.1.9). Catalysed by formate dehydrogenase: SAP2_01220; formate dehydrogenase major subunit: SAP2_06770.

Modules complete in this genome:
  Formaldehyde assimilation, ribulose monophosphate pathway (M00345)
